Organism: Eucalyptus grandis
Source: MapMan bin assignment (PLAZA 5.0)

Genes assigned to this bin (5):
- LOC104449287 (putative cyclin-A3-1)
- LOC104450526 (cyclin-A1-1)
- LOC104447839 (putative cyclin-A3-1)
- LOC104449491 (cyclin-A2-3)
- LOC104437724 (cyclin-A2-1)

MapMan bin: Cell cycle organisation > cell cycle control > cyclin-dependent regulation > cyclin activities > cyclin (CYCA)
Identifier: 13.1.1.1.1
Parent bin: Cell cycle organisation > cell cycle control > cyclin-dependent regulation > cyclin activities
